# External stimuli response > gravity > sensing and signalling > ubiquitin protein ligase (WAV3)

Organism: Zea mays
Source: MapMan bin assignment (MapMan store resource 537)

Genes assigned to this bin (2):
- LOC100281465 (protein binding protein)
- LOC103646890 (Zinc finger (C3HC4-type RING finger) family protein)

Identifier: 26.3.1.6
Parent bin: External stimuli response > gravity > sensing and signalling
